Organism: Carpinus fangiana
Source: MapMan bin assignment (PLAZA 5.0)

Genes assigned to this bin (1):
- Cfa001368

MapMan bin: Phytohormone action > jasmonic acid > perception and signal transduction > receptor complex > component COI
Identifier: 11.7.2.1.1
Parent bin: Phytohormone action > jasmonic acid > perception and signal transduction > receptor complex
